Reductants in Solanum tuberosum

Organism: Solanum tuberosum. PlantSEED functional roles with their genes and reactions; genes were assigned by protein similarity to curated Arabidopsis enzymes.

Glutathione reductase (EC 1.8.1.7)
  genes: PGSC0003DMP400013343
  NADP + 2 GSH <=> NADPH + H+ + Oxidized glutathione
Ferredoxin-NADP(+) reductase (EC 1.18.1.2)
  genes: PGSC0003DMP400006368, PGSC0003DMP400007322, PGSC0003DMP400020941
  NADP + H+ + 2 Reduced-ferredoxins <=> NADPH + 2 Oxidized-ferredoxins
Thioredoxin reductase (EC 1.8.1.9)
  genes: PGSC0003DMP400040987, PGSC0003DMP400047394, PGSC0003DMP400047397, PGSC0003DMP400024126, PGSC0003DMP400032532
  NADP + Red-Thioredoxin <=> NADPH + H+ + Ox-Thioredoxin

Class: Energy; Other

MetaCyc pathways covered: photosynthesis light reactions; glutathione-peroxide redox reactions; thioredoxin pathway